Protein modification > phosphorylation > protein aspartate phosphatase superfamily > FCP phosphatase families > subcluster E phosphatase
Solanum lycopersicum, MapMan bin assignment (PLAZA 5.0)

Identifier: 18.4.26.1.3
Parent bin: Protein modification > phosphorylation > protein aspartate phosphatase superfamily > FCP phosphatase families

Genes assigned to this bin (2):
- LOC101257861 (uncharacterized LOC101257861)
- LOC101252994 (uncharacterized LOC101252994)
